# ABC transporters - Paracoccus marcusii
KEGG pathway pmau02010
Organism: Paracoccus marcusii (Prokaryotes > Bacteria > Alphaproteobacteria > Paracoccus)
Projected from a reference pathway through KEGG orthologs, so not all of it need apply to this organism.
Class: Environmental Information Processing > Membrane transport

The ATP-binding cassette (ABC) transporters form one of the largest known protein families, and are widespread in bacteria, archaea, and eukaryotes. They couple ATP hydrolysis to active transport of a wide variety of substrates such as ions, sugars, lipids, sterols, peptides, proteins, and drugs. The structure of a prokaryotic ABC transporter usually consists of three components; typically two integral membrane proteins each having six transmembrane segments, two peripheral proteins that bind and hydrolyze ATP, and a periplasmic (or lipoprotein) substrate-binding protein. Many of the genes for the three components form operons as in fact observed in many bacterial and archaeal genomes. On the other hand, in a typical eukaryotic ABC transporter, the membrane spanning protein and the ATP-binding protein are fused, forming a multi-domain protein with the membrane-spanning domain (MSD) and the nucleotide-binding domain (NBD).

Interactions and regulation (reference wiring, genes placed by orthology)
Key: -> activation, -| inhibition, => induced expression, =| repressed expression, --- binding, -+- dissociation, ..> indirect effect, -/- lost interaction, ... state change.
Sulfate/Thiosulfate is linked to the complex of cysA_2/cysA_3 + cysW_3/cysW_4 + cysT_1/cysT_2 + cysP_2 (relation type not given)
Orthophosphate is linked to the complex of pstB_1/pstB_2 + pstA_1/pstA_2 + pstC1_1/pstC1_2 + sphX_1/sphX_2 (relation type not given)
Nitrate/Nitrite/Cyanate is linked to the complex of cmpD_1/cmpD_3 + cmpB_1/cmpB_2 + nrtA_1/nrtA_2 (relation type not given)
Orthophosphoric monoester is linked to the complex of phnC/artM + phnE_1/phnE_2/phnE_3 + ptxB/phnD1 (relation type not given)
Capsular polysaccharide is linked to the complex of kpsM + kpsT_1/kpsT_2 + CP157_01310 [kpsE]/CP157_01435 [kpsE] (relation type not given)
4-Amino-5-hydroxymethyl-2-methylpyrimidine/N-Formyl-4-amino-5-aminomethyl-2-methylpyrimidine is linked to the complex of ssuB_1 + ribX_1 + CP157_01357 [thiY] (relation type not given)
Spermidine/Putrescine is linked to the complex of cysA_1/potA_2 + potH_1/potB_2 + ydcV_1/ydcV_3 + potF/potD (relation type not given)
Thiamine is linked to the complex of thiQ + cysW_1 + thiB (relation type not given)
Fe3+ is linked to the complex of fbpC/cysA_4 + cysW_2/potH_2 + futA1/CP157_02299 [afuA]/CP157_03667 [afuA] (relation type not given)
Molybdate is linked to the complex of malK_2 + modB + modA (relation type not given)
L-Amino acid is linked to the complex of glnQ_2 + yhdY + glnM + yhdW (relation type not given)
Lipoprotein is linked to the complex of lolD + lolC (relation type not given)
S-Methyl-L-cysteine is linked to the complex of yxeO + yxeN + yxeM (relation type not given)
Lipopolysaccharide is linked to the complex of lptB_1 + lptG + CP157_02589 [lptF] (relation type not given)
Heme is linked to the complex of ccmA + ccmB + ccmC (relation type not given)
Maltose/Maltodextrin is linked to malK_1/ugpC_4/ugpC_1 (relation type not given)
Betaine/Choline/L-Proline is linked to the complex of proV/gbuA + opuAB/ousW + opuAC_1 group (opuAC_1, gbuC, opuAC_2, CP157_03322 [proX]) (relation type not given)
Betaine/Choline/L-Proline is linked to the complex of yehX + yehY/yehW + yehZ (relation type not given)
Galactose oligosaccharide/Cyclomaltodextrin/Maltodextrin is linked to malK_1/ugpC_4/ugpC_1 (relation type not given)
L-Valine/L-Leucine/L-Isoleucine is linked to the complex of livF_1 group (livF_1, livF_2, livF_4, livF_5) + lptB_2 group (lptB_2, lptB_3, frcA_3, lptB_4) + CP157_01487 [livM] group (CP157_01487 [livM], CP157_02344 [livM], CP157_02899 [livM], CP157_03288 [livM]) + livH_1 group (livH_1, livH_2, livH_4, livH_5) + braC_1 group (braC_1, braC_2, CP157_02898 [livK], CP157_03292 [livK]) (relation type not given)
Melibiose/Raffinose/Isomaltotriose is linked to ugpC_1 (relation type not given)
Mannitol/D-Sorbitol is linked to the complex of malK_1/ugpC_4/ugpC_1 + sugB_1 + ugpA_1 + eltP (relation type not given)
D-Methionine is linked to the complex of metN_1 + metI + metQ (relation type not given)
Urea is linked to the complex of livF_3 + metN_2 + CP157_02584 [urtC] + livH_3 + amiC_2 (relation type not given)
Sucrose/Maltose/alpha,alpha-Trehalose is linked to the complex of CP157_03093 [aglE] + malK_3/ugpC_1 + araQ_2 + lacF_2 (relation type not given)
Oligopeptide is linked to the complex of oppF_2 + oppD_3 + oppC_2 + oppB + mppA (relation type not given)
alpha,alpha-Trehalose/Maltose is linked to malK_1/ugpC_4 (relation type not given)
Cellobiose is linked to ugpC_1 (relation type not given)
alpha-1,5-L-Arabinobiose/alpha-1,5-L-Arabinotriose/alpha-1,5-L-Arabinotetraose is linked to ugpC_1 (relation type not given)
Chitobiose is linked to ugpC_1 (relation type not given)
Phospholipid is linked to the complex of mkl + mlaE + mlaC + mlaD (relation type not given)
Coelichelin/Fe-enterobactin is linked to the complex of fatB + yfiZ + yusV_2 + yfhA_2 (relation type not given)
Fe(III)hydroxamate is linked to the complex of fhuD + fhuB + fhuC (relation type not given)
D-Glucose/D-Mannose is linked to the complex of ugpC_1 + araQ_1 + lacF_1 + CP157_00089 [gtsA] (relation type not given)
Adenosine/Inosine/Uridine is linked to the complex of tmpC/CP157_00578 [bmpA] + CP157_00476 [nupC]/CP157_00579 [nupC] + mglA_1/mglA_2 + CP157_00477 [nupB]/CP157_00580 [nupB] (relation type not given)
Zinc cation is linked to the complex of znuC + znuB + znuA/zinT (relation type not given)
Fe2+/Manganese is linked to the complex of fecE_3 + mntB_2 + mntB_1 + hpf (relation type not given)
AI-2/D-Ribose/D-Xylose is linked to the complex of rbsA_1 group (rbsA_1, rbsA_3, frcA_2, frcA_5) + rbsC_1 group (rbsC_1, rbsC_3, rbsC_5, xylH_1) + rbsB_1 group (rbsB_1, rbsB_2, alsB, yphF) (relation type not given)
D-Galactofuranose is linked to the complex of ytfQ + fruK + yjfF_2/ytfT (relation type not given)
Biotin is linked to bioY (relation type not given)
D-Fructose is linked to the complex of frcA_1 + frcC + frcB (relation type not given)
Erythritol is linked to the complex of rbsA_4 + rbsC_4 + rbsB_3 (relation type not given)
Xylitol is linked to the complex of rbsA_2 + rbsC_2 + thpA (relation type not given)
Biotin is linked to bioY (relation type not given)
sn-Glycerol 3-phosphate is linked to the complex of ugpC_2 + lacG + ugpA_2 + ugpB (relation type not given)
Glycerol is linked to the complex of ugpC_3 + sugB_2 + sugA + CP157_03373 [glpV] + sugC (relation type not given)

Genes
yxeM (CP157_00083): putative amino-acid-binding protein YxeM [K16961]
yxeN (CP157_00084): putative amino-acid permease protein YxeN [K16962]
yxeO (CP157_00085): putative amino-acid import ATP-binding protein YxeO [K16963]
CP157_00089: glucose/mannose transport system substrate-binding protein [K17315]
lacF_1 (CP157_00090): Lactose transport system permease protein LacF [K17316]
araQ_1 (CP157_00091): L-arabinose transport system permease protein AraQ [K17317]
ugpC_1 (CP157_00092): sn-glycerol-3-phosphate import ATP-binding protein UgpC [K10112; EC 7.5.2.-]
thiQ (CP157_00151): Thiamine import ATP-binding protein ThiQ [K02062; EC 7.6.2.15]
cysW_1 (CP157_00152): Sulfate transport system permease protein CysW [K02063]
thiB (CP157_00153): Thiamine-binding periplasmic protein [K02064]
lptB_1 (CP157_00348): Lipopolysaccharide export system ATP-binding protein LptB [K06861; EC 7.5.2.5]
rbsC_1 (CP157_00432): Ribose import permease protein RbsC [K10440]
rbsA_1 (CP157_00433): Ribose import ATP-binding protein RbsA [K10441; EC 7.5.2.7]
rbsB_1 (CP157_00434): Ribose import binding protein RbsB [K10439]
CP157_00476: general nucleoside transport system permease protein [K23536]
CP157_00477: general nucleoside transport system permease protein [K23535]
mglA_1 (CP157_00478): Galactose/methyl galactoside import ATP-binding protein MglA [K23537]
tmpC (CP157_00479): Membrane lipoprotein TmpC [K07335]
CP157_00542: ATP-binding cassette, subfamily B, multidrug efflux pump [K18893]
CP157_00578: basic membrane protein A and related proteins [K07335]
CP157_00579: general nucleoside transport system permease protein [K23536]
CP157_00580: general nucleoside transport system permease protein [K23535]
mglA_2 (CP157_00581): Galactose/methyl galactoside import ATP-binding protein MglA [K23537]
znuA (CP157_00685): High-affinity zinc uptake system protein ZnuA [K09815]
znuC (CP157_00687): Zinc import ATP-binding protein ZnuC [K09817; EC 7.2.2.20]
znuB (CP157_00688): High-affinity zinc uptake system membrane protein ZnuB [K09816]
thpA (CP157_00797): D-threitol-binding protein [K17205]
rbsC_2 (CP157_00798): Ribose import permease protein RbsC [K17206]
rbsA_2 (CP157_00799): Ribose import ATP-binding protein RbsA [K17207]
phnE_1 (CP157_00819): Phosphate-import permease protein PhnE [K02042]
phnE_2 (CP157_00820): Phosphate-import permease protein PhnE [K02042]
ptxB (CP157_00821): putative phosphite transport system-binding protein PtxB [K02044]
phnC (CP157_00822): Phosphate-import ATP-binding protein PhnC [K02041; EC 7.3.2.2]
eltP (CP157_00827): Erythritol/L-threitol-binding protein [K10227]
ugpA_1 (CP157_00828): sn-glycerol-3-phosphate transport system permease protein UgpA [K10228]
sugB_1 (CP157_00829): Trehalose transport system permease protein SugB [K10229]
malK_1 (CP157_00830): Maltose/maltodextrin import ATP-binding protein MalK [K10111; EC 7.5.2.-]
ugpC_2 (CP157_00877): sn-glycerol-3-phosphate import ATP-binding protein UgpC [K05816; EC 7.6.2.10]
lacG (CP157_00878): Lactose transport system permease protein LacG [K05815]
ugpA_2 (CP157_00879): sn-glycerol-3-phosphate transport system permease protein UgpA [K05814]
ugpB (CP157_00880): sn-glycerol-3-phosphate-binding periplasmic protein UgpB [K05813]
rbsA_3 (CP157_00928): Ribose import ATP-binding protein RbsA [K10441; EC 7.5.2.7]
rbsC_3 (CP157_00929): Ribose import permease protein RbsC [K10440]
rbsB_2 (CP157_00930): Ribose import binding protein RbsB [K10439]
bioY (CP157_01025): Biotin transporter BioY [K03523]
nrtA_1 (CP157_01198): Nitrate transport protein NrtA [K15576]
cmpB_1 (CP157_01199): Bicarbonate transport system permease protein CmpB [K15577]
cmpD_1 (CP157_01200): Bicarbonate transport ATP-binding protein CmpD [K15578; EC 7.3.2.4]
potF (CP157_01270): Putrescine-binding periplasmic protein [K11069]
cysA_1 (CP157_01271): Sulfate/thiosulfate import ATP-binding protein CysA [K11072; EC 7.6.2.11]
potH_1 (CP157_01272): Putrescine transport system permease protein PotH [K11071]
ydcV_1 (CP157_01273): Inner membrane ABC transporter permease protein YdcV [K11070]
CP157_01310: capsular polysaccharide transport system permease protein [K10107]
kpsT_1 (CP157_01311): Polysialic acid transport ATP-binding protein KpsT [K09689; EC 7.6.2.12]
metN_1 (CP157_01351): Methionine import ATP-binding protein MetN [K02071]
metI (CP157_01352): D-methionine transport system permease protein MetI [K02072]
metQ (CP157_01353): D-methionine-binding lipoprotein MetQ [K02073]
ribX_1 (CP157_01354): Riboflavin transport system permease protein RibX [K15599]
ssuB_1 (CP157_01355): Aliphatic sulfonates import ATP-binding protein SsuB [K15600]
CP157_01357: putative hydroxymethylpyrimidine transport system substrate-binding protein [K15598]
cysW_2 (CP157_01387): Sulfate transport system permease protein CysW [K02011]
mlaD (CP157_01423): putative phospholipid ABC transporter-binding protein MlaD [K02067]
kpsT_2 (CP157_01434): Polysialic acid transport ATP-binding protein KpsT [K09689; EC 7.6.2.12]
CP157_01435: capsular polysaccharide transport system permease protein [K10107]
kpsM (CP157_01436): Polysialic acid transport protein KpsM [K09688]
proV (CP157_01437): Glycine betaine/proline betaine transport system ATP-binding protein ProV [K02000; EC 7.6.2.9]
opuAB (CP157_01438): Glycine betaine transport system permease protein OpuAB [K02001]
opuAC_1 (CP157_01439): Glycine betaine-binding protein OpuAC [K02002]
potD (CP157_01448): Spermidine/putrescine-binding periplasmic protein [K11069]
rbsD (CP157_01480): D-ribose pyranase [K06726; EC 5.4.99.62]
CP157_01487: branched-chain amino acid transport system permease protein [K01998]
livH_1 (CP157_01488): High-affinity branched-chain amino acid transport system permease protein LivH [K01997]
livF_1 (CP157_01489): High-affinity branched-chain amino acid transport ATP-binding protein LivF [K01996]
lptB_2 (CP157_01490): Lipopolysaccharide export system ATP-binding protein LptB [K01995]
braC_1 (CP157_01491): Leucine-, isoleucine-, valine-, threonine-, and alanine-binding protein [K01999]
mlaE (CP157_01532): putative phospholipid ABC transporter permease protein MlaE [K02066]
mkl (CP157_01533): putative ribonucleotide transport ATP-binding protein mkl [K02065]
lolC (CP157_01621): Lipoprotein-releasing system transmembrane protein LolC [K09808]
lolD (CP157_01622): Lipoprotein-releasing system ATP-binding protein LolD [K09810; EC 7.6.2.-]
oppF_2 (CP157_01666): Oligopeptide transport ATP-binding protein OppF [K10823]
oppD_3 (CP157_01667): Oligopeptide transport ATP-binding protein OppD [K15583]
oppC_2 (CP157_01668): Oligopeptide transport system permease protein OppC [K15582]
oppB (CP157_01669): Oligopeptide transport system permease protein OppB [K15581]
mppA (CP157_01670): Periplasmic murein peptide-binding protein [K15580]
futA1 (CP157_01909): Iron uptake protein A1 [K02012]
gbuC (CP157_02019): Glycine betaine/carnitine transport binding protein GbuC [K02002]
frcA_1 (CP157_02039): Fructose import ATP-binding protein FrcA [K10554]
frcC (CP157_02040): Fructose import permease protein FrcC [K10553]
frcB (CP157_02041): Fructose import binding protein FrcB [K10552]
ccmC (CP157_02101): Heme exporter protein C [K02195]
ccmB (CP157_02102): Heme exporter protein B [K02194]
ccmA (CP157_02103): Cytochrome c biogenesis ATP-binding export protein CcmA [K02193; EC 7.6.2.5]
modA (CP157_02288): Molybdate-binding protein ModA [K02020]
modB (CP157_02289): Molybdenum transport system permease protein ModB [K02018]
malK_2 (CP157_02290): Maltose/maltodextrin import ATP-binding protein MalK [K02017; EC 7.3.2.5]
CP157_02299: iron(III) transport system substrate-binding protein [K02012]
rbsA_4 (CP157_02325): Ribose import ATP-binding protein RbsA [K17204]
rbsC_4 (CP157_02326): Ribose import permease protein RbsC [K17203]
rbsB_3 (CP157_02327): Ribose import binding protein RbsB [K17202]
livF_2 (CP157_02342): High-affinity branched-chain amino acid transport ATP-binding protein LivF [K01996]
lptB_3 (CP157_02343): Lipopolysaccharide export system ATP-binding protein LptB [K01995]
CP157_02344: branched-chain amino acid transport system permease protein [K01998]
livH_2 (CP157_02345): High-affinity branched-chain amino acid transport system permease protein LivH [K01997]
braC_2 (CP157_02346): Leucine-, isoleucine-, valine-, threonine-, and alanine-binding protein [K01999]
hpf (CP157_02354): Putative metal ABC transporter substrate-binding protein Hpf [K11604]
fecE_3 (CP157_02355): Fe(3+) dicitrate transport ATP-binding protein FecE [K11607]
mntB_1 (CP157_02356): Manganese transport system membrane protein MntB [K11605]
mntB_2 (CP157_02357): Manganese transport system membrane protein MntB [K11606]
potA_2 (CP157_02366): Spermidine/putrescine import ATP-binding protein PotA [K11072; EC 7.6.2.11]
ydcV_3 (CP157_02367): Inner membrane ABC transporter permease protein YdcV [K11070]
potB_2 (CP157_02368): Spermidine/putrescine transport system permease protein PotB [K11071]
yejF (CP157_02372): putative ABC transporter ATP-binding protein YejF [K13896]
yejE (CP157_02373): Inner membrane ABC transporter permease protein YejE [K13895]
yejB (CP157_02374): Inner membrane ABC transporter permease protein YejB [K13894]
appA_2 (CP157_02375): Oligopeptide-binding protein AppA [K13893]
glnQ_2 (CP157_02433): Glutamine transport ATP-binding protein GlnQ [K09972; EC 7.4.2.1]
yhdY (CP157_02434): Inner membrane amino-acid ABC transporter permease protein YhdY [K09971]
glnM (CP157_02435): putative glutamine ABC transporter permease protein GlnM [K09970]
yhdW (CP157_02436): Putative amino-acid ABC transporter-binding protein YhdW [K09969]
opuAC_2 (CP157_02483): Glycine betaine-binding protein OpuAC [K02002]
zinT (CP157_02497): Metal-binding protein ZinT [K09815]
amiC_2 (CP157_02582): Aliphatic amidase expression-regulating protein [K11959]
livH_3 (CP157_02583): High-affinity branched-chain amino acid transport system permease protein LivH [K11960]
CP157_02584: urea transport system permease protein [K11961]
metN_2 (CP157_02585): Methionine import ATP-binding protein MetN [K11962]
livF_3 (CP157_02586): High-affinity branched-chain amino acid transport ATP-binding protein LivF [K11963]
CP157_02589: lipopolysaccharide export system permease protein [K07091]
lptG (CP157_02590): Lipopolysaccharide export system permease protein LptG [K11720]
msbA_2 (CP157_02674): Lipid A export ATP-binding/permease protein MsbA [K11085; EC 7.5.2.6]
CP157_02735: cell division transport system permease protein [K09811]
ftsE (CP157_02736): Cell division ATP-binding protein FtsE [K09812]
mlaC (CP157_02754): putative phospholipid-binding protein MlaC [K07323]
prsD (CP157_02756): Type I secretion system ATP-binding protein PrsD [K12536]
frcA_2 (CP157_02784): Fructose import ATP-binding protein FrcA [K10441; EC 7.5.2.7]
alsB (CP157_02785): D-allose-binding periplasmic protein [K10439]
rbsC_5 (CP157_02786): Ribose import permease protein RbsC [K10440]
livF_4 (CP157_02897): High-affinity branched-chain amino acid transport ATP-binding protein LivF [K01996]
CP157_02898: branched-chain amino acid transport system substrate-binding protein [K01999]
CP157_02899: branched-chain amino acid transport system permease protein [K01998]
livH_4 (CP157_02900): High-affinity branched-chain amino acid transport system permease protein LivH [K01997]
frcA_3 (CP157_02901): Fructose import ATP-binding protein FrcA [K01995]
yehZ (CP157_02971): Glycine betaine-binding protein YehZ [K05845]
yehY (CP157_02972): Glycine betaine uptake system permease protein YehY [K05846]
yehX (CP157_02973): Glycine betaine uptake system ATP-binding protein YehX [K05847; EC 7.6.2.9]
yehW (CP157_02974): Glycine betaine uptake system permease protein YehW [K05846]
cysA_2 (CP157_03030): Sulfate/thiosulfate import ATP-binding protein CysA [K02045; EC 7.3.2.3]
cysW_3 (CP157_03031): Sulfate transport system permease protein CysW [K02047]
cysT_1 (CP157_03032): Sulfate transport system permease protein CysT [K02046]
sbp (CP157_03033): Sulfate-binding protein [K23163]
fbpC (CP157_03074): Fe(3+) ions import ATP-binding protein FbpC [K02010; EC 7.2.2.7]
malK_3 (CP157_03089): Maltose/maltodextrin import ATP-binding protein MalK [K10235]
araQ_2 (CP157_03091): L-arabinose transport system permease protein AraQ [K10234]
lacF_2 (CP157_03092): Lactose transport system permease protein LacF [K10233]
CP157_03093: alpha-glucoside transport system substrate-binding protein [K10232]
xylH_1 (CP157_03221): Xylose transport system permease protein XylH [K10440]
frcA_5 (CP157_03222): Fructose import ATP-binding protein FrcA [K10441; EC 7.5.2.7]
yphF (CP157_03223): ABC transporter periplasmic-binding protein YphF [K10439]
CP157_03288: branched-chain amino acid transport system permease protein [K01998]
livH_5 (CP157_03289): High-affinity branched-chain amino acid transport system permease protein LivH [K01997]
livF_5 (CP157_03290): High-affinity branched-chain amino acid transport ATP-binding protein LivF [K01996]
lptB_4 (CP157_03291): Lipopolysaccharide export system ATP-binding protein LptB [K01995]
CP157_03292: branched-chain amino acid transport system substrate-binding protein [K01999]
yjfF_2 (CP157_03307): Inner membrane ABC transporter permease protein YjfF [K23509]
ytfT (CP157_03308): Inner membrane ABC transporter permease protein YtfT [K23509]
fruK (CP157_03309): Fructose import ATP-binding protein FruK [K10820; EC 7.5.2.9]
ytfQ (CP157_03310): ABC transporter periplasmic-binding protein YtfQ [K23508]
xylH_2 (CP157_03315): Xylose transport system permease protein XylH [K10547]
xylG (CP157_03316): Xylose import ATP-binding protein XylG [K10548; EC 7.5.2.-]
chvE (CP157_03317): Multiple sugar-binding periplasmic receptor ChvE [K10546]
gbuA (CP157_03320): Glycine betaine/carnitine transport ATP-binding protein GbuA [K02000; EC 7.6.2.9]
ousW (CP157_03321): Glycine betaine/choline transport system permease protein OusW [K02001]
CP157_03322: glycine betaine/proline transport system substrate-binding protein [K02002]
cmpD_3 (CP157_03328): Bicarbonate transport ATP-binding protein CmpD [K15578; EC 7.3.2.4]
cmpB_2 (CP157_03329): Bicarbonate transport system permease protein CmpB [K15577]
nrtA_2 (CP157_03330): Nitrate transport protein NrtA [K15576]
ugpC_3 (CP157_03368): sn-glycerol-3-phosphate import ATP-binding protein UgpC [K17324]
sugC (CP157_03369): Trehalose import ATP-binding protein SugC [K17325]
sugA (CP157_03370): Trehalose transport system permease protein SugA [K17322]
sugB_2 (CP157_03371): Trehalose transport system permease protein SugB [K17323]
CP157_03373: glycerol transport system substrate-binding protein [K17321]
ugpC_4 (CP157_03400): sn-glycerol-3-phosphate import ATP-binding protein UgpC [K10111; EC 7.5.2.-]
fatB (CP157_03422): Ferric-anguibactin-binding protein FatB [K25286]
yfiZ (CP157_03423): putative siderophore transport system permease protein YfiZ [K23186]
yfhA_2 (CP157_03424): putative siderophore transport system permease protein YfhA [K23187]
yusV_2 (CP157_03425): putative siderophore transport system ATP-binding protein YusV [K23188; EC 7.2.2.17, 7.2.2.-]
phnE_3 (CP157_03448): Phosphate-import permease protein PhnE [K02042]
artM (CP157_03449): Arginine transport ATP-binding protein ArtM [K02041; EC 7.3.2.2]
phnD1 (CP157_03450): putative ABC transporter phosphite binding protein PhnD1 [K02044]
cysW_4 (CP157_03526): Sulfate transport system permease protein CysW [K02047]
cysT_2 (CP157_03527): Sulfate transport system permease protein CysT [K02046]
cysP_2 (CP157_03528): Thiosulfate-binding protein [K02048]
cysA_3 (CP157_03529): Sulfate/thiosulfate import ATP-binding protein CysA [K02045; EC 7.3.2.3]
fhuD (CP157_03532): Iron(3+)-hydroxamate-binding protein FhuD [K23227]
fhuB (CP157_03533): Iron(3+)-hydroxamate import system permease protein FhuB [K23228]
fhuC (CP157_03534): Iron(3+)-hydroxamate import ATP-binding protein FhuC [K10829; EC 7.2.2.16]
pstB_1 (CP157_03538): Phosphate import ATP-binding protein PstB [K02036; EC 7.3.2.1]
pstA_1 (CP157_03539): Phosphate transport system permease protein PstA [K02038]
pstC1_1 (CP157_03540): Phosphate transport system permease protein PstC 1 [K02037]
sphX_1 (CP157_03541): Protein SphX [K02040]
cysA_4 (CP157_03664): Sulfate/thiosulfate import ATP-binding protein CysA [K02010; EC 7.2.2.7]
CP157_03667: iron(III) transport system substrate-binding protein [K02012]
potH_2 (CP157_03668): Putrescine transport system permease protein PotH [K02011]
pstB_2 (CP157_03680): Phosphate import ATP-binding protein PstB [K02036; EC 7.3.2.1]
pstA_2 (CP157_03681): Phosphate transport system permease protein PstA [K02038]
pstC1_2 (CP157_03682): Phosphate transport system permease protein PstC 1 [K02037]
sphX_2 (CP157_03683): Protein SphX [K02040]

Compounds on the reference map, across all species
Orthophosphate; L-Glutamate; D-Glucose; Heme; Manganese; Glycine; Zinc cation; L-Alanine; L-Lysine; L-Aspartate; Glutathione; Sulfate; L-Arginine; L-Glutamine; L-Serine; Copper; L-Ornithine; L-Phenylalanine; Urea; Nitrite; Sucrose; sn-Glycerol 3-phosphate; D-Fructose; Oligopeptide; Dipeptide; Choline; Glycerol; Biotin; D-Ribose; L-Leucine; Putrescine; L-Histidine; myo-Inositol; N-Acetyl-D-glucosamine; L-Proline; L-Amino acid; D-Mannose; Cobalt ion; D-Xylose; L-Valine; Cellobiose; L-Threonine; Maltose; Adenosine; Lactose; Nitrate; Taurine; Riboflavin; L-Arabinose; HCO3-; Nickel; Inosine; Uridine; Spermidine; Thiosulfate; Deoxyguanosine; D-Galacturonate; Lipopolysaccharide; Thiamine; Xylitol; Guanosine; Mannitol; L-Isoleucine; 5-Aminolevulinate; Pectate; Cytidine; Carnitine; L-Cystine; Raffinose; Erythritol; Deoxyuridine; Deoxyadenosine; Betaine; D-Sorbitol; D-Methionine; Phospholipid; Deoxycytidine; Choline sulfate; Cyclomaltodextrin; alpha,alpha-Trehalose; Orthophosphoric monoester; Hydroxyproline; Inositol 1-phosphate; 4-Trimethylammoniobutanoate; 4-Amino-5-hydroxymethyl-2-methylpyrimidine; Sodium cation; Cyanate; D-Allose; Phthalate; Xylobiose; Bacitracin; Chitobiose; Nopaline; D-Rhamnose; Xanthosine; Lipoprotein; Maltotriose; Maltodextrin; Oleandomycin; Isomaltotriose; Digalacturonate; 2-Aminoethylphosphonate; Galactose oligosaccharide; Methyl beta-D-galactoside; (E)-4-(Trimethylammonio)but-2-enoate; Octopine; Ciprofloxacin; Melibiose; Deoxyinosine; Vitamin B12; Fe(III)hydroxamate; Fe(III)dicitrate; Fe-enterobactin; Molybdate; Norfloxacin; Capsular polysaccharide; Lipo-oligosaccharide; Teichoic acid; Hemine; Sparfloxacin; Moxifloxacin; Polymyxin B; Colistin sulfate; Fe2+; Fe3+; Alkanesulfonate; Coelichelin; AI-2; Mannopine; Nickel(2+); N-Formyl-4-amino-5-aminomethyl-2-methylpyrimidine; alpha-1,5-L-Arabinobiose; alpha-1,5-L-Arabinotriose; alpha-1,5-L-Arabinotetraose; Aldotetraouronic acid; Tungstate; D-Galactofuranose; S-Methyl-L-cysteine; Maltotetraose
